Organism: Manihot esculenta
Source: MapMan bin assignment (MapMan store resource 540)

Genes assigned to this bin (9):
LOC110617171, LOC110619516, LOC110619524, LOC110620027, LOC110621802, LOC110622513, LOC110624941, manes.08g129500, manes.s017400

MapMan bin: Lipid metabolism > fatty acid metabolism > fatty acid desaturation > methyl-end desaturation > delta-12/delta-15 fatty acid desaturase (FAD2/3/6-8)
Identifier: 5.1.7.3.1
Parent bin: Lipid metabolism > fatty acid metabolism > fatty acid desaturation > methyl-end desaturation
